Tetrahydrofolate biosynthesis in Legionella lansingensis

Class: Cofactor biosynthesis. Proteins placed by automatic annotation (unreviewed entries).

Sub-pathway: 2-amino-4-hydroxy-6-hydroxymethyl-7,8-dihydropteridine diphosphate from 7,8-dihydroneopterin triphosphate
Step 3 of 4: dihydroneopterin aldolase (EC 4.1.2.25). Genes: Llan_0545 (A0A0W0VU28)
  7,8-dihydroneopterin = 6-hydroxymethyl-7,8-dihydropterin + glycolaldehyde [RHEA:10540]

Sub-pathway: 7,8-dihydrofolate from 2-amino-4-hydroxy-6-hydroxymethyl-7,8-dihydropteridine diphosphate and 4-aminobenzoate
Step 1 of 2: dihydropteroate synthase (EC 2.5.1.15). Genes: folP (Llan_1159, A0A0W0VRR7)
  (7,8-dihydropterin-6-yl)methyl diphosphate + 4-aminobenzoate = 7,8-dihydropteroate + diphosphate [RHEA:19949]
Step 2 of 2: tetrahydrofolate synthase (EC 6.3.2.17); dihydrofolate synthase (EC 6.3.2.12). Genes: folC (Llan_1863, A0A0W0VK00)
  (6S)-5,6,7,8-tetrahydrofolyl-(gamma-L-Glu)(n) + L-glutamate + ATP = (6S)-5,6,7,8-tetrahydrofolyl-(gamma-L-Glu)(n+1) + ADP + phosphate + H(+) [RHEA:10580]
  7,8-dihydropteroate + L-glutamate + ATP = 7,8-dihydrofolate + ADP + phosphate + H(+) [RHEA:23584]
  10-formyltetrahydrofolyl-(gamma-L-Glu)(n) + L-glutamate + ATP = 10-formyltetrahydrofolyl-(gamma-L-Glu)(n+1) + ADP + phosphate + H(+) [RHEA:51904]
  (6R)-5,10-methylenetetrahydrofolyl-(gamma-L-Glu)(n) + L-glutamate + ATP = (6R)-5,10-methylenetetrahydrofolyl-(gamma-L-Glu)(n+1) + ADP + phosphate + H(+) [RHEA:51912]

Sub-pathway: 5,6,7,8-tetrahydrofolate from 7,8-dihydrofolate
Step 1 of 1: dihydrofolate reductase (EC 1.5.1.3). Genes: folA (Llan_1743, A0A0W0VLJ8)
  (6S)-5,6,7,8-tetrahydrofolate + NADP(+) = 7,8-dihydrofolate + NADPH + H(+) [RHEA:15009]

Not placed at a step:
Other members. Genes: folK (Llan_0938, A0A0W0VSF3)
